Organism: Paraburkholderia panacisoli. Proteins placed by automatic annotation (unreviewed entries).

Other members. Genes: nirB (FVF58_13385, A0A5B0HA51)

Pathway: nitrate reduction (assimilation) (nitrogen metabolism) in Paraburkholderia panacisoli.
